Organism: Aquidulcibacter paucihalophilus 19MK03-0.1R-21, genome GCA_030285985.1 (Alphaproteobacteria); 6 of 8 orthologous groups of one pathway present.

- CysN, Sulfate adenylyltransferase large subunit (COG2895; EC 2.7.7.4): KB221_12005 (WIY68802.1, 616 aa)
- CysC, Adenylylsulfate kinase (COG0529; EC 2.7.1.25): KB221_12005 (WIY68802.1, 616 aa)
- CysH, Phosphoadenylyl sulfate (PAPS) reductase (COG0175; EC 1.8.4.8): KB221_12000 (WIY68801.1, 301 aa)
- CysJ, Sulfite reductase alpha subunit (flavoprotein) (COG0369; EC 1.8.1.2): KB221_03300 (WIY70057.1, 457 aa)
- CysE, Serine acetyltransferase (COG1045; EC 2.3.1.30): KB221_06245 (WIY70619.1, 273 aa)
- CysK, Cysteine synthase (COG0031; EC 2.5.1.47): KB221_04435 (WIY70281.1, 324 aa), KB221_05635 (WIY70501.1, 467 aa)
Not found in this genome: MET3 (COG2046), CysI (COG0155)

Pathway or system: Cysteine biosynthesis.
